# Protein export - Rhodobacter xanthinilyticus
KEGG pathway rhp03060
Organism: Rhodobacter xanthinilyticus (Prokaryotes > Bacteria > Alphaproteobacteria > Rhodobacter)
Projected from a reference pathway through KEGG orthologs, so not all of it need apply to this organism.
Class: Genetic Information Processing > Folding, sorting and degradation

[Genes]
- LPB142_13760: preprotein translocase subunit SecY [K03076]
- LPB142_13960: preprotein translocase subunit SecE [K03073]
- LPB142_11335: preprotein translocase subunit SecG [K03075]
- LPB142_09630: protein-export membrane protein SecD [K03072]
- LPB142_09625: protein-export membrane protein SecF [K03074]
- LPB142_09635: preprotein translocase subunit YajC [K03210]
- LPB142_14665: membrane protein insertase YidC [K03217]
- LPB142_01710: preprotein translocase subunit SecA [K03070; EC 7.4.2.8]
- LPB142_00425: protein-export chaperone SecB [K03071]
- LPB142_00140: signal recognition particle protein [K03106; EC 3.6.5.4]
- ffs (LPB142_14805): signal recognition particle sRNA small type [K01983]
- LPB142_11230: signal recognition particle-docking protein FtsY [K03110]
- LPB142_06520: Sec-independent protein translocase TatA [K03116]
- LPB142_06525: twin arginine-targeting protein translocase TatB [K03117]
- LPB142_06530: twin arginine-targeting protein translocase TatC [K03118]
- LPB142_14120: signal peptidase I [K03100; EC 3.4.21.89]
- LPB142_01995: signal peptidase II [K03101; EC 3.4.23.36]
- LPB142_17180: signal peptidase II [K03101; EC 3.4.23.36]
